KBase model GCF_001274535.1: Inorganic Ion Transport and Metabolism
Organism: Leptotrichia sp. oral taxon 212
7 reactions and 11 genes.
The model file names no subsystems; reactions are grouped by the subsystem or pathway that their identifiers have in BiGG, VMH, KEGG or MetaCyc, so a group may be only a fragment of its pathway.

- H2O [cytosol] + ATP [cytosol] + Cd2+ [cytosol] → ADP [cytosol] + Phosphate [cytosol] + H+ [cytosol] + Cd2+ [extracellular space]. Cadmium-translocating P-type ATPase (EC 3.6.3.3, 3.6.3.46, 3.A.3.-.-), encoded by AMK43_RS10085 and AMK43_RS05280 and AMK43_RS05480.
- H2O [cytosol] + ATP [cytosol] + Fe2+ [extracellular space] → ADP [cytosol] + Phosphate [cytosol] + H+ [cytosol] + Fe2+ [cytosol]. iron (II) transport via ABC system, encoded by AMK43_RS02160.
- H2O [cytosol] + ATP [cytosol] + Phosphate [extracellular space] ⇌ ADP [cytosol] + 2 Phosphate [cytosol] + H+ [cytosol]. phosphate-transporting ATPase (EC 3.6.3.27, 3.A.1.7.-, 7.3.2.1), encoded by AMK43_RS09675 and AMK43_RS09670 and AMK43_RS09665 and AMK43_RS09680.
- H2O [cytosol] + ATP [cytosol] + Zn2+ [extracellular space] → ADP [cytosol] + Phosphate [cytosol] + Zn2+ [cytosol] + H+ [cytosol]. zinc transport via ABC system (EC 3.A.1.15.-, 7.2.2.s), encoded by AMK43_RS01975 and AMK43_RS01965 and AMK43_RS01970.
- H2O [cytosol] + ATP [cytosol] + fe3 [extracellular space] → ADP [cytosol] + Phosphate [cytosol] + H+ [cytosol] + fe3 [cytosol]. ATP phosphohydrolase (ferric-ion-transporting) (EC 3.6.3.30, 7.2.2.e), no gene assigned.
- H2O [cytosol] + ATP [cytosol] + Hg2+ [cytosol] → ADP [cytosol] + Phosphate [cytosol] + H+ [cytosol] + Hg2+ [extracellular space]. Mercury (Hg+2) ABC transporter, encoded by AMK43_RS10085 and AMK43_RS05280 and AMK43_RS05480.
- Sulfate + H+ → 2 O2 + H2S in the cytosol. Hydrogen sulfide oxidation, no gene assigned.

Genes: AMK43_RS10085, AMK43_RS05280, AMK43_RS05480, AMK43_RS02160, AMK43_RS09675, AMK43_RS09670, AMK43_RS09665, AMK43_RS09680, AMK43_RS01975, AMK43_RS01965, AMK43_RS01970